Tetrahydrofolate interconversion in Brachybacterium alimentarium

Class: One-carbon metabolism. Proteins placed by automatic annotation (unreviewed entries).

Member: glycine hydroxymethyltransferase (EC 2.1.2.1). Genes: glyA (CIK66_09720, A0A2A3YIP3)
  (6R)-5,10-methylene-5,6,7,8-tetrahydrofolate + glycine + H2O = (6S)-5,6,7,8-tetrahydrofolate + L-serine [RHEA:15481]
Member: methylenetetrahydrofolate reductase (NADH) (EC 1.5.1.54); methylenetetrahydrofolate reductase [NAD(P)H] (EC 1.5.1.20). Genes: CIK66_18150 (A0A2A3YEA0), CIK66_07125 (A0A2A3YK64)
  (6S)-5-methyl-5,6,7,8-tetrahydrofolate + NAD(+) = (6R)-5,10-methylene-5,6,7,8-tetrahydrofolate + NADH + H(+) [RHEA:19821]
Member: formate--tetrahydrofolate ligase (EC 6.3.4.3). Genes: fhs (CIK66_01040, A0A2A3YNY7)
  (6S)-5,6,7,8-tetrahydrofolate + formate + ATP = (6R)-10-formyltetrahydrofolate + ADP + phosphate [RHEA:20221]
Member: methylenetetrahydrofolate dehydrogenase (NADP(+)) (EC 1.5.1.5); methenyltetrahydrofolate cyclohydrolase (EC 3.5.4.9). Genes: folD (CIK66_09725, A0A2A3YHC2)
  (6R)-5,10-methylene-5,6,7,8-tetrahydrofolate + NADP(+) = (6R)-5,10-methenyltetrahydrofolate + NADPH [RHEA:22812]
  (6R)-5,10-methenyltetrahydrofolate + H2O = (6R)-10-formyltetrahydrofolate + H(+) [RHEA:23700]
